A KEGG organism pathway
Organism: Ferriphaselus amnicola (Prokaryotes > Bacteria > Betaproteobacteria > Ferriphaselus)
The steps and any description are KEGG's general ones. This genome's genes are matched to them by orthology.
Only part of this genome's gene assignments is listed here.

## Reactions
Phosphatidylcholine => 1-Acyl-sn-glycero-3-phosphocholine. Phosphatidylcholine + H2O <=> 1-Acyl-sn-glycero-3-phosphocholine + Fatty acid (R01315, EC 3.1.1.4). Catalysed by phospholipase A1/A2: OYT1_ch2564.
Phosphatidylcholine => 2-Acyl-sn-glycero-3-phosphocholine. Phosphatidylcholine + H2O <=> 2-Acyl-sn-glycero-3-phosphocholine + Fatty acid (R01316, EC 3.1.1.32). Catalysed by phospholipase A1/A2: OYT1_ch2564.
Phosphatidylserine => 2-Acyl-sn-glycero-3-phosphoserine. Phosphatidylserine + H2O <=> 2-Acyl-sn-glycero-3-phosphoserine + Fatty acid (R04034, EC 3.1.1.32). Catalysed by phospholipase A1/A2: OYT1_ch2564.
Phosphatidylethanolamine => 1-Acyl-sn-glycero-3-phosphoethanolamine. Phosphatidylethanolamine + H2O <=> 1-Acyl-sn-glycero-3-phosphoethanolamine + Fatty acid (R02053, EC 3.1.1.4). Catalysed by phospholipase A1/A2: OYT1_ch2564.
Phosphatidylethanolamine => 2-Acyl-sn-glycero-3-phosphoethanolamine. Phosphatidylethanolamine + H2O <=> 2-Acyl-sn-glycero-3-phosphoethanolamine + Fatty acid (R02054, EC 3.1.1.32). Catalysed by phospholipase A1/A2: OYT1_ch2564.
CDP-diacylglycerol + Phosphatidylglycerol => Cardiolipin. Phosphatidylglycerol + CDP-diacylglycerol <=> Cardiolipin + CMP (R02030, EC 2.7.8.41). Catalysed by cardiolipin synthase (CMP-forming): OYT1_ch1981.

Name of this pathway: Glycerophospholipid metabolism - Ferriphaselus amnicola
KEGG pathway fam00564
Class: Metabolism > Lipid metabolism
